# Carbohydrate metabolism > nucleotide sugar biosynthesis > UDP-D-galacturonic acid biosynthesis

Organism: Oryza alta
Source: MapMan bin assignment (PLAZA 5.0)

Carbohydrate metabolism > nucleotide sugar biosynthesis > UDP-D-galacturonic acid biosynthesis > UDP-D-glucuronic acid 4-epimerase (10):
- GWHGAZTO001539
- GWHGAZTO086117
- GWHGAZTO023105
- GWHGAZTO098593
- GWHGAZTO096018
- GWHGAZTO037272
- GWHGAZTO049418
- GWHGAZTO072811
- GWHGAZTO021203
- GWHGAZTO052179

Carbohydrate metabolism > nucleotide sugar biosynthesis > UDP-D-galacturonic acid biosynthesis > salvage biosynthesis (2):
GWHGAZTO031331 GWHGAZTO081021

Identifier: 3.13.4
Parent bin: Carbohydrate metabolism > nucleotide sugar biosynthesis
Child terms with annotated genes: Carbohydrate metabolism > nucleotide sugar biosynthesis > UDP-D-galacturonic acid biosynthesis > UDP-D-glucuronic acid 4-epimerase (10); Carbohydrate metabolism > nucleotide sugar biosynthesis > UDP-D-galacturonic acid biosynthesis > salvage biosynthesis (2)
